Aminosugar metabolism in Selenomonas bovis 8 14 1
Subsystem of AGORA2 Selenomonas bovis 8 14 1, a genome-scale metabolic model of Selenomonas bovis 8 14 1, version 2.01. It holds 15 reactions and 19 genes.

1. Hexosaminidase (AHEXASE3), EC 3.2.1.52
   N,N-diacetylchitobiose + H2O <=> 2 N-acetyl-D-glucosamine  (cytosol)
   Genes: T485_RS0107440 or T485_RS0110980
   MetaNetX MNXR5635

2. CDPglucose 4,6-hydro-lyase (CDPGHL), EC 4.2.1.45
   CDPglucose => CDP-4-dehydro-6-deoxy-D-glucose + H2O  (cytosol)
   Genes: T485_RS0110470
   MetaNetX MNXR15051

3. UDP-N-Acetylglucosamine Diphosphorylase (UAGDP), EC 2.7.7.23
   N-Acetyl-D-glucosamine 1-phosphate + H+ + UTP => Diphosphate + UDP-N-acetyl-alpha-D-glucosamine(2-)  (cytosol)
   Genes: T485_RS0104340 and T485_RS0104340
   MetaNetX MNXR105033

4. UDP-N-acetylglucosamine 2-epimerase (UAG2E), EC 5.1.3.14
   UDP-N-acetyl-alpha-D-glucosamine(2-) <=> UDP-N-acetyl-D-mannosamine  (cytosol)
   Genes: T485_RS0104905
   MetaNetX MNXR55976

5. beta-1,4-N-acetylmannosaminyltransferase (UACMAMAT), EC 2.4.1.187
   UDP-N-acetyl-D-mannosamine + Undecaprenyl diphospho N-acetyl-glucosamine <=> N-Acetyl-beta-D-mannosaminyl-1,4-N-acetyl-D- glucosaminyldiphosphoundecaprenol + H+ + UDP  (cytosol)
   Genes: T485_RS0106480
   MetaNetX MNXR71097

6. UDP-N-acetyl-D-glucosamine 2-epimerase (Hydrolysis) (UAG2EMA), EC 3.2.1.183, 5.1.3.14, 5.1.3.7
   H2O + UDP-N-acetyl-alpha-D-glucosamine(2-) <=> N-acetyl-D-mannosamine + H+ + UDP  (cytosol)
   Genes: T485_RS0104905
   KEGG R00414; MetaNetX MNXR105025

7. N-Acetyl-D-Mannosamine Kinase (AMANK), EC 2.7.1.60
   N-acetyl-D-mannosamine + ATP => N-acetyl-D-mannosamine 6-phosphate(2-) + ADP + H+  (cytosol)
   Genes: T485_RS0102790
   Rhea 25256; KEGG R02705; MetaNetX MNXR95805

8. N-acetylmannosamine 6-phosphate epimerase (AMANAPEr), EC 5.1.3.9
   N-acetyl-D-mannosamine 6-phosphate(2-) <=> N-acetyl-D-glucosamine 6-phosphate(2-)  (cytosol)
   Genes: T485_RS0103080
   MetaNetX MNXR81674

9. N-Acetylglucosamine-6-Phosphate Deacetylase (AGDC), EC 3.5.1.25
   N-acetyl-D-glucosamine 6-phosphate(2-) + H2O => Acetate + D-Glucosamine 6-phosphate  (cytosol)
   Genes: T485_RS0103060
   Rhea 22939; KEGG R02059; MetaNetX MNXR95528

10. Glucosamine-6-Phosphate Deaminase (G6PDA), EC 3.5.99.6
   D-Glucosamine 6-phosphate + H2O => D-Fructose 6-phosphate + Ammonium  (cytosol)
   Genes: T485_RS0103070
   Rhea 12175; KEGG R00765; MetaNetX MNXR99905

11. Glutamine-Fructose-6-Phosphate Transaminase (GF6PTA), EC 2.6.1.16
   D-Fructose 6-phosphate + L-glutamine => D-Glucosamine 6-phosphate + L-glutamate  (cytosol)
   Genes: T485_RS0105875
   MetaNetX MNXR100107

12. UDP-N-Acetylglucosamine 4-Epimerase (UAG4E), EC 5.1.3.7
   UDP-N-acetyl-alpha-D-glucosamine(2-) <=> UDP-N-acetyl-D-galactosamine(2-)  (cytosol)
   Genes: T485_RS0110480 or T485_RS0101850 or T485_RS0109670
   MetaNetX MNXR55978

13. UDP-N-acetylglucosamine acyltransferase (UAGAAT), EC 2.3.1.129
   (R)-3-Hydroxytetradecanoyl-[acyl-carrier protein] + UDP-N-acetyl-alpha-D-glucosamine(2-) <=> acyl carrier protein + UDP-3-O-(3-hydroxytetradecanoyl)-N-acetylglucosamine  (cytosol)
   Genes: T485_RS0104820
   MetaNetX MNXR38095

14. UDP-N-acetylglucosamine 1-carboxyvinyltransferase (EC 2.5.1.7) (UAGCVT_r)
   Phosphoenolpyruvate + UDP-N-acetyl-alpha-D-glucosamine(2-) <=> phosphate + UDP-N-acetyl-3-O-(1-carboxyvinyl)-D-glucosamine  (cytosol)
   Genes: T485_RS0107815
   MetaNetX MNXR55980

15. UDPgalactopyranose mutase (UDPGALM), EC 5.4.99.9
   UDP-D-galactose(2-) => UDP-D-galacto-1,4-furanose  (cytosol)
   Genes: T485_RS13630 or T485_RS0109910 or T485_RS0110450
   MetaNetX MNXR55999